Organism: Helianthus annuus
Source: MapMan bin assignment (PLAZA 5.0)

Genes assigned to this bin (2):
- HanXRQChr05g0129621
- HanXRQChr16g0515921

MapMan bin: Protein biosynthesis > organelle machinery > mitochondrial ribosome > mitochondrial ribosome-associated proteins > regulatory protein (PPR336)
Identifier: 17.7.1.3.2
Parent bin: Protein biosynthesis > organelle machinery > mitochondrial ribosome > mitochondrial ribosome-associated proteins
